Organism: Pieris macdunnoughi. Proteins placed by automatic annotation (unreviewed entries).

Member: 3-hydroxyacyl-[acyl-carrier-protein] dehydratase (EC 4.2.1.59); 3-oxoacyl-[acyl-carrier-protein] reductase (EC 1.1.1.100); beta-ketoacyl-[acyl-carrier-protein] synthase I (EC 2.3.1.41); enoyl-[acyl-carrier-protein] reductase (NADPH, Re-specific) (EC 1.3.1.39); enoyl-[acyl-carrier-protein] reductase (EC 1.3.1.104); oleoyl-[acyl-carrier-protein] hydrolase (EC 3.1.2.14); [acyl-carrier-protein] S-acetyltransferase (EC 2.3.1.38). Genes: PMACD_LOCUS8176 (A0A821T1R2)
  a (3R)-hydroxyacyl-[ACP] = a (2E)-enoyl-[ACP] + H2O [RHEA:13097]
  (3R)-hydroxydecanoyl-[ACP] = (2E)-decenoyl-[ACP] + H2O [RHEA:41860]
  a (3R)-hydroxyacyl-[ACP] + NADP(+) = a 3-oxoacyl-[ACP] + NADPH + H(+) [RHEA:17397]
  a fatty acyl-[ACP] + malonyl-[ACP] + H(+) = a 3-oxoacyl-[ACP] + holo-[ACP] + CO2 [RHEA:22836]
  octanoyl-[ACP] + malonyl-[ACP] + H(+) = 3-oxodecanoyl-[ACP] + holo-[ACP] + CO2 [RHEA:41852]
  dodecanoyl-[ACP] + malonyl-[ACP] + H(+) = 3-oxotetradecanoyl-[ACP] + holo-[ACP] + CO2 [RHEA:41884]
  tetradecanoyl-[ACP] + malonyl-[ACP] + H(+) = 3-oxohexadecanoyl-[ACP] + holo-[ACP] + CO2 [RHEA:41900]
  hexanoyl-[ACP] + malonyl-[ACP] + H(+) = 3-oxooctanoyl-[ACP] + holo-[ACP] + CO2 [RHEA:41836]
  decanoyl-[ACP] + malonyl-[ACP] + H(+) = 3-oxododecanoyl-[ACP] + holo-[ACP] + CO2 [RHEA:41868]
  butanoyl-[ACP] + malonyl-[ACP] + H(+) = 3-oxohexanoyl-[ACP] + holo-[ACP] + CO2 [RHEA:41820]
  a 2,3-saturated acyl-[ACP] + NADP(+) = a (2E)-enoyl-[ACP] + NADPH + H(+) [RHEA:22564]
  (3R)-hydroxyhexadecanoyl-[ACP] = (2E)-hexadecenoyl-[ACP] + H2O [RHEA:41908]
  (3R)-hydroxydodecanoyl-[ACP] = (2E)-dodecenoyl-[ACP] + H2O [RHEA:41876]
  (3R)-hydroxybutanoyl-[ACP] = (2E)-butenoyl-[ACP] + H2O [RHEA:41808]
  (3R)-hydroxyoctanoyl-[ACP] = (2E)-octenoyl-[ACP] + H2O [RHEA:41844]
  (3R)-hydroxytetradecanoyl-[ACP] = (2E)-tetradecenoyl-[ACP] + H2O [RHEA:41892]
  3-oxohexadecanoyl-[ACP] + NADPH + H(+) = (3R)-hydroxyhexadecanoyl-[ACP] + NADP(+) [RHEA:41904]
  (3R)-hydroxyhexanoyl-[ACP] = (2E)-hexenoyl-[ACP] + H2O [RHEA:41828]
  3-oxodecanoyl-[ACP] + NADPH + H(+) = (3R)-hydroxydecanoyl-[ACP] + NADP(+) [RHEA:41856]
  3-oxohexanoyl-[ACP] + NADPH + H(+) = (3R)-hydroxyhexanoyl-[ACP] + NADP(+) [RHEA:41824]
  hexadecanoyl-[ACP] + malonyl-[ACP] + H(+) = 3-oxooctadecanoyl-[ACP] + holo-[ACP] + CO2 [RHEA:41916]
  (2E)-butenoyl-[ACP] + NADPH + H(+) = butanoyl-[ACP] + NADP(+) [RHEA:41812]
  3-oxooctanoyl-[ACP] + NADPH + H(+) = (3R)-hydroxyoctanoyl-[ACP] + NADP(+) [RHEA:41840]
  3-oxobutanoyl-[ACP] + NADPH + H(+) = (3R)-hydroxybutanoyl-[ACP] + NADP(+) [RHEA:41804]
  (2E)-octenoyl-[ACP] + NADPH + H(+) = octanoyl-[ACP] + NADP(+) [RHEA:41848]
  (3R)-hydroxyoctadecanoyl-[ACP] = (2E)-octadecenoyl-[ACP] + H2O [RHEA:41924]
  acetyl-[ACP] + malonyl-[ACP] + H(+) = 3-oxobutanoyl-[ACP] + holo-[ACP] + CO2 [RHEA:41800]
  3-oxotetradecanoyl-[ACP] + NADPH + H(+) = (3R)-hydroxytetradecanoyl-[ACP] + NADP(+) [RHEA:41888]
  (2E)-decenoyl-[ACP] + NADPH + H(+) = decanoyl-[ACP] + NADP(+) [RHEA:41864]
  (2E)-dodecenoyl-[ACP] + NADPH + H(+) = dodecanoyl-[ACP] + NADP(+) [RHEA:41880]
  3-oxododecanoyl-[ACP] + NADPH + H(+) = (3R)-hydroxydodecanoyl-[ACP] + NADP(+) [RHEA:41872]
  (2E)-octadecenoyl-[ACP] + NADPH + H(+) = octadecanoyl-[ACP] + NADP(+) [RHEA:41928]
  tetradecanoyl-[ACP] + H2O = tetradecanoate + holo-[ACP] + H(+) [RHEA:30123]
  (2E)-tetradecenoyl-[ACP] + NADPH + H(+) = tetradecanoyl-[ACP] + NADP(+) [RHEA:41896]
  holo-[ACP] + acetyl-CoA = acetyl-[ACP] + CoA [RHEA:41788]
  hexadecanoyl-[ACP] + H2O = hexadecanoate + holo-[ACP] + H(+) [RHEA:41932]
  (2E)-hexenoyl-[ACP] + NADPH + H(+) = hexanoyl-[ACP] + NADP(+) [RHEA:41832]
  (2E)-hexadecenoyl-[ACP] + NADPH + H(+) = hexadecanoyl-[ACP] + NADP(+) [RHEA:41912]
  3-oxooctadecanoyl-[ACP] + NADPH + H(+) = (3R)-hydroxyoctadecanoyl-[ACP] + NADP(+) [RHEA:41920]
Member: 3-hydroxyacyl-[acyl-carrier-protein] dehydratase (EC 4.2.1.59); 3-oxoacyl-[acyl-carrier-protein] reductase (EC 1.1.1.100); beta-ketoacyl-[acyl-carrier-protein] synthase I (EC 2.3.1.41); enoyl-[acyl-carrier-protein] reductase (NADPH, Re-specific) (EC 1.3.1.39); enoyl-[acyl-carrier-protein] reductase (EC 1.3.1.104); [acyl-carrier-protein] S-acetyltransferase (EC 2.3.1.38); oleoyl-[acyl-carrier-protein] hydrolase (EC 3.1.2.14). Genes: PMACD_LOCUS3578 (A0A821PE76)
  a (3R)-hydroxyacyl-[ACP] = a (2E)-enoyl-[ACP] + H2O [RHEA:13097]
  (3R)-hydroxydecanoyl-[ACP] = (2E)-decenoyl-[ACP] + H2O [RHEA:41860]
  a (3R)-hydroxyacyl-[ACP] + NADP(+) = a 3-oxoacyl-[ACP] + NADPH + H(+) [RHEA:17397]
  a fatty acyl-[ACP] + malonyl-[ACP] + H(+) = a 3-oxoacyl-[ACP] + holo-[ACP] + CO2 [RHEA:22836]
  octanoyl-[ACP] + malonyl-[ACP] + H(+) = 3-oxodecanoyl-[ACP] + holo-[ACP] + CO2 [RHEA:41852]
  tetradecanoyl-[ACP] + malonyl-[ACP] + H(+) = 3-oxohexadecanoyl-[ACP] + holo-[ACP] + CO2 [RHEA:41900]
  decanoyl-[ACP] + malonyl-[ACP] + H(+) = 3-oxododecanoyl-[ACP] + holo-[ACP] + CO2 [RHEA:41868]
  dodecanoyl-[ACP] + malonyl-[ACP] + H(+) = 3-oxotetradecanoyl-[ACP] + holo-[ACP] + CO2 [RHEA:41884]
  hexanoyl-[ACP] + malonyl-[ACP] + H(+) = 3-oxooctanoyl-[ACP] + holo-[ACP] + CO2 [RHEA:41836]
  butanoyl-[ACP] + malonyl-[ACP] + H(+) = 3-oxohexanoyl-[ACP] + holo-[ACP] + CO2 [RHEA:41820]
  a 2,3-saturated acyl-[ACP] + NADP(+) = a (2E)-enoyl-[ACP] + NADPH + H(+) [RHEA:22564]
  (3R)-hydroxyhexadecanoyl-[ACP] = (2E)-hexadecenoyl-[ACP] + H2O [RHEA:41908]
  (3R)-hydroxytetradecanoyl-[ACP] = (2E)-tetradecenoyl-[ACP] + H2O [RHEA:41892]
  (3R)-hydroxyhexanoyl-[ACP] = (2E)-hexenoyl-[ACP] + H2O [RHEA:41828]
  3-oxodecanoyl-[ACP] + NADPH + H(+) = (3R)-hydroxydecanoyl-[ACP] + NADP(+) [RHEA:41856]
  (2E)-butenoyl-[ACP] + NADPH + H(+) = butanoyl-[ACP] + NADP(+) [RHEA:41812]
  3-oxooctanoyl-[ACP] + NADPH + H(+) = (3R)-hydroxyoctanoyl-[ACP] + NADP(+) [RHEA:41840]
  3-oxohexanoyl-[ACP] + NADPH + H(+) = (3R)-hydroxyhexanoyl-[ACP] + NADP(+) [RHEA:41824]
  hexadecanoyl-[ACP] + malonyl-[ACP] + H(+) = 3-oxooctadecanoyl-[ACP] + holo-[ACP] + CO2 [RHEA:41916]
  (3R)-hydroxydodecanoyl-[ACP] = (2E)-dodecenoyl-[ACP] + H2O [RHEA:41876]
  (3R)-hydroxybutanoyl-[ACP] = (2E)-butenoyl-[ACP] + H2O [RHEA:41808]
  3-oxobutanoyl-[ACP] + NADPH + H(+) = (3R)-hydroxybutanoyl-[ACP] + NADP(+) [RHEA:41804]
  (3R)-hydroxyoctanoyl-[ACP] = (2E)-octenoyl-[ACP] + H2O [RHEA:41844]
  3-oxohexadecanoyl-[ACP] + NADPH + H(+) = (3R)-hydroxyhexadecanoyl-[ACP] + NADP(+) [RHEA:41904]
  holo-[ACP] + acetyl-CoA = acetyl-[ACP] + CoA [RHEA:41788]
  3-oxooctadecanoyl-[ACP] + NADPH + H(+) = (3R)-hydroxyoctadecanoyl-[ACP] + NADP(+) [RHEA:41920]
  tetradecanoyl-[ACP] + H2O = tetradecanoate + holo-[ACP] + H(+) [RHEA:30123]
  (2E)-hexenoyl-[ACP] + NADPH + H(+) = hexanoyl-[ACP] + NADP(+) [RHEA:41832]
  (2E)-hexadecenoyl-[ACP] + NADPH + H(+) = hexadecanoyl-[ACP] + NADP(+) [RHEA:41912]
  acetyl-[ACP] + malonyl-[ACP] + H(+) = 3-oxobutanoyl-[ACP] + holo-[ACP] + CO2 [RHEA:41800]
  3-oxotetradecanoyl-[ACP] + NADPH + H(+) = (3R)-hydroxytetradecanoyl-[ACP] + NADP(+) [RHEA:41888]
  (2E)-decenoyl-[ACP] + NADPH + H(+) = decanoyl-[ACP] + NADP(+) [RHEA:41864]
  (2E)-dodecenoyl-[ACP] + NADPH + H(+) = dodecanoyl-[ACP] + NADP(+) [RHEA:41880]
  3-oxododecanoyl-[ACP] + NADPH + H(+) = (3R)-hydroxydodecanoyl-[ACP] + NADP(+) [RHEA:41872]
  (2E)-octadecenoyl-[ACP] + NADPH + H(+) = octadecanoyl-[ACP] + NADP(+) [RHEA:41928]
  (2E)-octenoyl-[ACP] + NADPH + H(+) = octanoyl-[ACP] + NADP(+) [RHEA:41848]
  (3R)-hydroxyoctadecanoyl-[ACP] = (2E)-octadecenoyl-[ACP] + H2O [RHEA:41924]
  hexadecanoyl-[ACP] + H2O = hexadecanoate + holo-[ACP] + H(+) [RHEA:41932]
  (2E)-tetradecenoyl-[ACP] + NADPH + H(+) = tetradecanoyl-[ACP] + NADP(+) [RHEA:41896]
Member: 3-hydroxyacyl-[acyl-carrier-protein] dehydratase (EC 4.2.1.59); 3-oxoacyl-[acyl-carrier-protein] reductase (EC 1.1.1.100); beta-ketoacyl-[acyl-carrier-protein] synthase I (EC 2.3.1.41); enoyl-[acyl-carrier-protein] reductase (NADPH, Re-specific) (EC 1.3.1.39); enoyl-[acyl-carrier-protein] reductase (EC 1.3.1.104); [acyl-carrier-protein] S-acetyltransferase (EC 2.3.1.38); oleoyl-[acyl-carrier-protein] hydrolase (EC 3.1.2.14). Genes: PMACD_LOCUS3575 (A0A821P9W2)
  a (3R)-hydroxyacyl-[ACP] = a (2E)-enoyl-[ACP] + H2O [RHEA:13097]
  (3R)-hydroxydecanoyl-[ACP] = (2E)-decenoyl-[ACP] + H2O [RHEA:41860]
  a (3R)-hydroxyacyl-[ACP] + NADP(+) = a 3-oxoacyl-[ACP] + NADPH + H(+) [RHEA:17397]
  a fatty acyl-[ACP] + malonyl-[ACP] + H(+) = a 3-oxoacyl-[ACP] + holo-[ACP] + CO2 [RHEA:22836]
  decanoyl-[ACP] + malonyl-[ACP] + H(+) = 3-oxododecanoyl-[ACP] + holo-[ACP] + CO2 [RHEA:41868]
  tetradecanoyl-[ACP] + malonyl-[ACP] + H(+) = 3-oxohexadecanoyl-[ACP] + holo-[ACP] + CO2 [RHEA:41900]
  hexanoyl-[ACP] + malonyl-[ACP] + H(+) = 3-oxooctanoyl-[ACP] + holo-[ACP] + CO2 [RHEA:41836]
  dodecanoyl-[ACP] + malonyl-[ACP] + H(+) = 3-oxotetradecanoyl-[ACP] + holo-[ACP] + CO2 [RHEA:41884]
  octanoyl-[ACP] + malonyl-[ACP] + H(+) = 3-oxodecanoyl-[ACP] + holo-[ACP] + CO2 [RHEA:41852]
  butanoyl-[ACP] + malonyl-[ACP] + H(+) = 3-oxohexanoyl-[ACP] + holo-[ACP] + CO2 [RHEA:41820]
  a 2,3-saturated acyl-[ACP] + NADP(+) = a (2E)-enoyl-[ACP] + NADPH + H(+) [RHEA:22564]
  (3R)-hydroxyhexadecanoyl-[ACP] = (2E)-hexadecenoyl-[ACP] + H2O [RHEA:41908]
  (3R)-hydroxybutanoyl-[ACP] = (2E)-butenoyl-[ACP] + H2O [RHEA:41808]
  (3R)-hydroxydodecanoyl-[ACP] = (2E)-dodecenoyl-[ACP] + H2O [RHEA:41876]
  3-oxohexanoyl-[ACP] + NADPH + H(+) = (3R)-hydroxyhexanoyl-[ACP] + NADP(+) [RHEA:41824]
  hexadecanoyl-[ACP] + malonyl-[ACP] + H(+) = 3-oxooctadecanoyl-[ACP] + holo-[ACP] + CO2 [RHEA:41916]
  3-oxooctanoyl-[ACP] + NADPH + H(+) = (3R)-hydroxyoctanoyl-[ACP] + NADP(+) [RHEA:41840]
  (2E)-butenoyl-[ACP] + NADPH + H(+) = butanoyl-[ACP] + NADP(+) [RHEA:41812]
  (3R)-hydroxytetradecanoyl-[ACP] = (2E)-tetradecenoyl-[ACP] + H2O [RHEA:41892]
  (3R)-hydroxyhexanoyl-[ACP] = (2E)-hexenoyl-[ACP] + H2O [RHEA:41828]
  3-oxodecanoyl-[ACP] + NADPH + H(+) = (3R)-hydroxydecanoyl-[ACP] + NADP(+) [RHEA:41856]
  3-oxohexadecanoyl-[ACP] + NADPH + H(+) = (3R)-hydroxyhexadecanoyl-[ACP] + NADP(+) [RHEA:41904]
  (3R)-hydroxyoctanoyl-[ACP] = (2E)-octenoyl-[ACP] + H2O [RHEA:41844]
  3-oxobutanoyl-[ACP] + NADPH + H(+) = (3R)-hydroxybutanoyl-[ACP] + NADP(+) [RHEA:41804]
  holo-[ACP] + acetyl-CoA = acetyl-[ACP] + CoA [RHEA:41788]
  (2E)-octenoyl-[ACP] + NADPH + H(+) = octanoyl-[ACP] + NADP(+) [RHEA:41848]
  (3R)-hydroxyoctadecanoyl-[ACP] = (2E)-octadecenoyl-[ACP] + H2O [RHEA:41924]
  (2E)-hexenoyl-[ACP] + NADPH + H(+) = hexanoyl-[ACP] + NADP(+) [RHEA:41832]
  (2E)-hexadecenoyl-[ACP] + NADPH + H(+) = hexadecanoyl-[ACP] + NADP(+) [RHEA:41912]
  hexadecanoyl-[ACP] + H2O = hexadecanoate + holo-[ACP] + H(+) [RHEA:41932]
  acetyl-[ACP] + malonyl-[ACP] + H(+) = 3-oxobutanoyl-[ACP] + holo-[ACP] + CO2 [RHEA:41800]
  3-oxotetradecanoyl-[ACP] + NADPH + H(+) = (3R)-hydroxytetradecanoyl-[ACP] + NADP(+) [RHEA:41888]
  tetradecanoyl-[ACP] + H2O = tetradecanoate + holo-[ACP] + H(+) [RHEA:30123]
  3-oxododecanoyl-[ACP] + NADPH + H(+) = (3R)-hydroxydodecanoyl-[ACP] + NADP(+) [RHEA:41872]
  (2E)-decenoyl-[ACP] + NADPH + H(+) = decanoyl-[ACP] + NADP(+) [RHEA:41864]
  (2E)-dodecenoyl-[ACP] + NADPH + H(+) = dodecanoyl-[ACP] + NADP(+) [RHEA:41880]
  (2E)-tetradecenoyl-[ACP] + NADPH + H(+) = tetradecanoyl-[ACP] + NADP(+) [RHEA:41896]
  3-oxooctadecanoyl-[ACP] + NADPH + H(+) = (3R)-hydroxyoctadecanoyl-[ACP] + NADP(+) [RHEA:41920]
  (2E)-octadecenoyl-[ACP] + NADPH + H(+) = octadecanoyl-[ACP] + NADP(+) [RHEA:41928]
Member: 3-hydroxyacyl-[acyl-carrier-protein] dehydratase (EC 4.2.1.59); 3-oxoacyl-[acyl-carrier-protein] reductase (EC 1.1.1.100); beta-ketoacyl-[acyl-carrier-protein] synthase I (EC 2.3.1.41); enoyl-[acyl-carrier-protein] reductase (NADPH, Re-specific) (EC 1.3.1.39); enoyl-[acyl-carrier-protein] reductase (EC 1.3.1.104); [acyl-carrier-protein] S-acetyltransferase (EC 2.3.1.38); oleoyl-[acyl-carrier-protein] hydrolase (EC 3.1.2.14). Genes: PMACD_LOCUS3576 (A0A821PHJ2)
  a (3R)-hydroxyacyl-[ACP] = a (2E)-enoyl-[ACP] + H2O [RHEA:13097]
  (3R)-hydroxydecanoyl-[ACP] = (2E)-decenoyl-[ACP] + H2O [RHEA:41860]
  a (3R)-hydroxyacyl-[ACP] + NADP(+) = a 3-oxoacyl-[ACP] + NADPH + H(+) [RHEA:17397]
  a fatty acyl-[ACP] + malonyl-[ACP] + H(+) = a 3-oxoacyl-[ACP] + holo-[ACP] + CO2 [RHEA:22836]
  dodecanoyl-[ACP] + malonyl-[ACP] + H(+) = 3-oxotetradecanoyl-[ACP] + holo-[ACP] + CO2 [RHEA:41884]
  tetradecanoyl-[ACP] + malonyl-[ACP] + H(+) = 3-oxohexadecanoyl-[ACP] + holo-[ACP] + CO2 [RHEA:41900]
  decanoyl-[ACP] + malonyl-[ACP] + H(+) = 3-oxododecanoyl-[ACP] + holo-[ACP] + CO2 [RHEA:41868]
  hexanoyl-[ACP] + malonyl-[ACP] + H(+) = 3-oxooctanoyl-[ACP] + holo-[ACP] + CO2 [RHEA:41836]
  octanoyl-[ACP] + malonyl-[ACP] + H(+) = 3-oxodecanoyl-[ACP] + holo-[ACP] + CO2 [RHEA:41852]
  butanoyl-[ACP] + malonyl-[ACP] + H(+) = 3-oxohexanoyl-[ACP] + holo-[ACP] + CO2 [RHEA:41820]
  a 2,3-saturated acyl-[ACP] + NADP(+) = a (2E)-enoyl-[ACP] + NADPH + H(+) [RHEA:22564]
  (3R)-hydroxyhexadecanoyl-[ACP] = (2E)-hexadecenoyl-[ACP] + H2O [RHEA:41908]
  (3R)-hydroxydodecanoyl-[ACP] = (2E)-dodecenoyl-[ACP] + H2O [RHEA:41876]
  3-oxobutanoyl-[ACP] + NADPH + H(+) = (3R)-hydroxybutanoyl-[ACP] + NADP(+) [RHEA:41804]
  (2E)-butenoyl-[ACP] + NADPH + H(+) = butanoyl-[ACP] + NADP(+) [RHEA:41812]
  (3R)-hydroxyoctanoyl-[ACP] = (2E)-octenoyl-[ACP] + H2O [RHEA:41844]
  3-oxohexadecanoyl-[ACP] + NADPH + H(+) = (3R)-hydroxyhexadecanoyl-[ACP] + NADP(+) [RHEA:41904]
  (3R)-hydroxytetradecanoyl-[ACP] = (2E)-tetradecenoyl-[ACP] + H2O [RHEA:41892]
  (3R)-hydroxyhexanoyl-[ACP] = (2E)-hexenoyl-[ACP] + H2O [RHEA:41828]
  3-oxodecanoyl-[ACP] + NADPH + H(+) = (3R)-hydroxydecanoyl-[ACP] + NADP(+) [RHEA:41856]
  3-oxohexanoyl-[ACP] + NADPH + H(+) = (3R)-hydroxyhexanoyl-[ACP] + NADP(+) [RHEA:41824]
  hexadecanoyl-[ACP] + malonyl-[ACP] + H(+) = 3-oxooctadecanoyl-[ACP] + holo-[ACP] + CO2 [RHEA:41916]
  3-oxooctanoyl-[ACP] + NADPH + H(+) = (3R)-hydroxyoctanoyl-[ACP] + NADP(+) [RHEA:41840]
  (3R)-hydroxybutanoyl-[ACP] = (2E)-butenoyl-[ACP] + H2O [RHEA:41808]
  acetyl-[ACP] + malonyl-[ACP] + H(+) = 3-oxobutanoyl-[ACP] + holo-[ACP] + CO2 [RHEA:41800]
  3-oxotetradecanoyl-[ACP] + NADPH + H(+) = (3R)-hydroxytetradecanoyl-[ACP] + NADP(+) [RHEA:41888]
  (2E)-decenoyl-[ACP] + NADPH + H(+) = decanoyl-[ACP] + NADP(+) [RHEA:41864]
  (2E)-dodecenoyl-[ACP] + NADPH + H(+) = dodecanoyl-[ACP] + NADP(+) [RHEA:41880]
  (2E)-octadecenoyl-[ACP] + NADPH + H(+) = octadecanoyl-[ACP] + NADP(+) [RHEA:41928]
  (2E)-octenoyl-[ACP] + NADPH + H(+) = octanoyl-[ACP] + NADP(+) [RHEA:41848]
  (3R)-hydroxyoctadecanoyl-[ACP] = (2E)-octadecenoyl-[ACP] + H2O [RHEA:41924]
  holo-[ACP] + acetyl-CoA = acetyl-[ACP] + CoA [RHEA:41788]
  tetradecanoyl-[ACP] + H2O = tetradecanoate + holo-[ACP] + H(+) [RHEA:30123]
  3-oxooctadecanoyl-[ACP] + NADPH + H(+) = (3R)-hydroxyoctadecanoyl-[ACP] + NADP(+) [RHEA:41920]
  (2E)-tetradecenoyl-[ACP] + NADPH + H(+) = tetradecanoyl-[ACP] + NADP(+) [RHEA:41896]
  3-oxododecanoyl-[ACP] + NADPH + H(+) = (3R)-hydroxydodecanoyl-[ACP] + NADP(+) [RHEA:41872]
  (2E)-hexenoyl-[ACP] + NADPH + H(+) = hexanoyl-[ACP] + NADP(+) [RHEA:41832]
  (2E)-hexadecenoyl-[ACP] + NADPH + H(+) = hexadecanoyl-[ACP] + NADP(+) [RHEA:41912]
  hexadecanoyl-[ACP] + H2O = hexadecanoate + holo-[ACP] + H(+) [RHEA:41932]
Member: 3-hydroxyacyl-[acyl-carrier-protein] dehydratase (EC 4.2.1.59); 3-oxoacyl-[acyl-carrier-protein] reductase (EC 1.1.1.100); beta-ketoacyl-[acyl-carrier-protein] synthase I (EC 2.3.1.41); enoyl-[acyl-carrier-protein] reductase (NADPH, Re-specific) (EC 1.3.1.39); enoyl-[acyl-carrier-protein] reductase (EC 1.3.1.104); oleoyl-[acyl-carrier-protein] hydrolase (EC 3.1.2.14); [acyl-carrier-protein] S-acetyltransferase (EC 2.3.1.38). Genes: PMACD_LOCUS3575 (A0A821PCB5)
  a (3R)-hydroxyacyl-[ACP] = a (2E)-enoyl-[ACP] + H2O [RHEA:13097]
  (3R)-hydroxydecanoyl-[ACP] = (2E)-decenoyl-[ACP] + H2O [RHEA:41860]
  a (3R)-hydroxyacyl-[ACP] + NADP(+) = a 3-oxoacyl-[ACP] + NADPH + H(+) [RHEA:17397]
  a fatty acyl-[ACP] + malonyl-[ACP] + H(+) = a 3-oxoacyl-[ACP] + holo-[ACP] + CO2 [RHEA:22836]
  tetradecanoyl-[ACP] + malonyl-[ACP] + H(+) = 3-oxohexadecanoyl-[ACP] + holo-[ACP] + CO2 [RHEA:41900]
  hexanoyl-[ACP] + malonyl-[ACP] + H(+) = 3-oxooctanoyl-[ACP] + holo-[ACP] + CO2 [RHEA:41836]
  decanoyl-[ACP] + malonyl-[ACP] + H(+) = 3-oxododecanoyl-[ACP] + holo-[ACP] + CO2 [RHEA:41868]
  dodecanoyl-[ACP] + malonyl-[ACP] + H(+) = 3-oxotetradecanoyl-[ACP] + holo-[ACP] + CO2 [RHEA:41884]
  octanoyl-[ACP] + malonyl-[ACP] + H(+) = 3-oxodecanoyl-[ACP] + holo-[ACP] + CO2 [RHEA:41852]
  butanoyl-[ACP] + malonyl-[ACP] + H(+) = 3-oxohexanoyl-[ACP] + holo-[ACP] + CO2 [RHEA:41820]
  a 2,3-saturated acyl-[ACP] + NADP(+) = a (2E)-enoyl-[ACP] + NADPH + H(+) [RHEA:22564]
  (3R)-hydroxyhexadecanoyl-[ACP] = (2E)-hexadecenoyl-[ACP] + H2O [RHEA:41908]
  (3R)-hydroxyhexanoyl-[ACP] = (2E)-hexenoyl-[ACP] + H2O [RHEA:41828]
  3-oxodecanoyl-[ACP] + NADPH + H(+) = (3R)-hydroxydecanoyl-[ACP] + NADP(+) [RHEA:41856]
  (2E)-butenoyl-[ACP] + NADPH + H(+) = butanoyl-[ACP] + NADP(+) [RHEA:41812]
  (3R)-hydroxytetradecanoyl-[ACP] = (2E)-tetradecenoyl-[ACP] + H2O [RHEA:41892]
  3-oxooctanoyl-[ACP] + NADPH + H(+) = (3R)-hydroxyoctanoyl-[ACP] + NADP(+) [RHEA:41840]
  (3R)-hydroxydodecanoyl-[ACP] = (2E)-dodecenoyl-[ACP] + H2O [RHEA:41876]
  3-oxohexanoyl-[ACP] + NADPH + H(+) = (3R)-hydroxyhexanoyl-[ACP] + NADP(+) [RHEA:41824]
  hexadecanoyl-[ACP] + malonyl-[ACP] + H(+) = 3-oxooctadecanoyl-[ACP] + holo-[ACP] + CO2 [RHEA:41916]
  (3R)-hydroxyoctanoyl-[ACP] = (2E)-octenoyl-[ACP] + H2O [RHEA:41844]
  3-oxohexadecanoyl-[ACP] + NADPH + H(+) = (3R)-hydroxyhexadecanoyl-[ACP] + NADP(+) [RHEA:41904]
  (3R)-hydroxybutanoyl-[ACP] = (2E)-butenoyl-[ACP] + H2O [RHEA:41808]
  3-oxobutanoyl-[ACP] + NADPH + H(+) = (3R)-hydroxybutanoyl-[ACP] + NADP(+) [RHEA:41804]
  3-oxooctadecanoyl-[ACP] + NADPH + H(+) = (3R)-hydroxyoctadecanoyl-[ACP] + NADP(+) [RHEA:41920]
  tetradecanoyl-[ACP] + H2O = tetradecanoate + holo-[ACP] + H(+) [RHEA:30123]
  hexadecanoyl-[ACP] + H2O = hexadecanoate + holo-[ACP] + H(+) [RHEA:41932]
  (2E)-octenoyl-[ACP] + NADPH + H(+) = octanoyl-[ACP] + NADP(+) [RHEA:41848]
  (3R)-hydroxyoctadecanoyl-[ACP] = (2E)-octadecenoyl-[ACP] + H2O [RHEA:41924]
  holo-[ACP] + acetyl-CoA = acetyl-[ACP] + CoA [RHEA:41788]
  acetyl-[ACP] + malonyl-[ACP] + H(+) = 3-oxobutanoyl-[ACP] + holo-[ACP] + CO2 [RHEA:41800]
  3-oxotetradecanoyl-[ACP] + NADPH + H(+) = (3R)-hydroxytetradecanoyl-[ACP] + NADP(+) [RHEA:41888]
  (2E)-tetradecenoyl-[ACP] + NADPH + H(+) = tetradecanoyl-[ACP] + NADP(+) [RHEA:41896]
  (2E)-decenoyl-[ACP] + NADPH + H(+) = decanoyl-[ACP] + NADP(+) [RHEA:41864]
  (2E)-dodecenoyl-[ACP] + NADPH + H(+) = dodecanoyl-[ACP] + NADP(+) [RHEA:41880]
  (2E)-hexenoyl-[ACP] + NADPH + H(+) = hexanoyl-[ACP] + NADP(+) [RHEA:41832]
  (2E)-hexadecenoyl-[ACP] + NADPH + H(+) = hexadecanoyl-[ACP] + NADP(+) [RHEA:41912]
  3-oxododecanoyl-[ACP] + NADPH + H(+) = (3R)-hydroxydodecanoyl-[ACP] + NADP(+) [RHEA:41872]
  (2E)-octadecenoyl-[ACP] + NADPH + H(+) = octadecanoyl-[ACP] + NADP(+) [RHEA:41928]
Member: 3-hydroxyacyl-[acyl-carrier-protein] dehydratase (EC 4.2.1.59); 3-oxoacyl-[acyl-carrier-protein] reductase (EC 1.1.1.100); beta-ketoacyl-[acyl-carrier-protein] synthase I (EC 2.3.1.41); enoyl-[acyl-carrier-protein] reductase (NADPH, Re-specific) (EC 1.3.1.39); enoyl-[acyl-carrier-protein] reductase (EC 1.3.1.104); [acyl-carrier-protein] S-acetyltransferase (EC 2.3.1.38); oleoyl-[acyl-carrier-protein] hydrolase (EC 3.1.2.14). Genes: PMACD_LOCUS3568 (A0A821P8Z7)
  a (3R)-hydroxyacyl-[ACP] = a (2E)-enoyl-[ACP] + H2O [RHEA:13097]
  (3R)-hydroxydecanoyl-[ACP] = (2E)-decenoyl-[ACP] + H2O [RHEA:41860]
  a (3R)-hydroxyacyl-[ACP] + NADP(+) = a 3-oxoacyl-[ACP] + NADPH + H(+) [RHEA:17397]
  a fatty acyl-[ACP] + malonyl-[ACP] + H(+) = a 3-oxoacyl-[ACP] + holo-[ACP] + CO2 [RHEA:22836]
  tetradecanoyl-[ACP] + malonyl-[ACP] + H(+) = 3-oxohexadecanoyl-[ACP] + holo-[ACP] + CO2 [RHEA:41900]
  decanoyl-[ACP] + malonyl-[ACP] + H(+) = 3-oxododecanoyl-[ACP] + holo-[ACP] + CO2 [RHEA:41868]
  hexanoyl-[ACP] + malonyl-[ACP] + H(+) = 3-oxooctanoyl-[ACP] + holo-[ACP] + CO2 [RHEA:41836]
  dodecanoyl-[ACP] + malonyl-[ACP] + H(+) = 3-oxotetradecanoyl-[ACP] + holo-[ACP] + CO2 [RHEA:41884]
  octanoyl-[ACP] + malonyl-[ACP] + H(+) = 3-oxodecanoyl-[ACP] + holo-[ACP] + CO2 [RHEA:41852]
  butanoyl-[ACP] + malonyl-[ACP] + H(+) = 3-oxohexanoyl-[ACP] + holo-[ACP] + CO2 [RHEA:41820]
  a 2,3-saturated acyl-[ACP] + NADP(+) = a (2E)-enoyl-[ACP] + NADPH + H(+) [RHEA:22564]
  (3R)-hydroxyhexadecanoyl-[ACP] = (2E)-hexadecenoyl-[ACP] + H2O [RHEA:41908]
  (3R)-hydroxytetradecanoyl-[ACP] = (2E)-tetradecenoyl-[ACP] + H2O [RHEA:41892]
  (3R)-hydroxyhexanoyl-[ACP] = (2E)-hexenoyl-[ACP] + H2O [RHEA:41828]
  3-oxodecanoyl-[ACP] + NADPH + H(+) = (3R)-hydroxydecanoyl-[ACP] + NADP(+) [RHEA:41856]
  (3R)-hydroxydodecanoyl-[ACP] = (2E)-dodecenoyl-[ACP] + H2O [RHEA:41876]
  3-oxooctanoyl-[ACP] + NADPH + H(+) = (3R)-hydroxyoctanoyl-[ACP] + NADP(+) [RHEA:41840]
  (2E)-butenoyl-[ACP] + NADPH + H(+) = butanoyl-[ACP] + NADP(+) [RHEA:41812]
  3-oxobutanoyl-[ACP] + NADPH + H(+) = (3R)-hydroxybutanoyl-[ACP] + NADP(+) [RHEA:41804]
  (3R)-hydroxybutanoyl-[ACP] = (2E)-butenoyl-[ACP] + H2O [RHEA:41808]
  3-oxohexanoyl-[ACP] + NADPH + H(+) = (3R)-hydroxyhexanoyl-[ACP] + NADP(+) [RHEA:41824]
  hexadecanoyl-[ACP] + malonyl-[ACP] + H(+) = 3-oxooctadecanoyl-[ACP] + holo-[ACP] + CO2 [RHEA:41916]
  3-oxohexadecanoyl-[ACP] + NADPH + H(+) = (3R)-hydroxyhexadecanoyl-[ACP] + NADP(+) [RHEA:41904]
  (3R)-hydroxyoctanoyl-[ACP] = (2E)-octenoyl-[ACP] + H2O [RHEA:41844]
  holo-[ACP] + acetyl-CoA = acetyl-[ACP] + CoA [RHEA:41788]
  tetradecanoyl-[ACP] + H2O = tetradecanoate + holo-[ACP] + H(+) [RHEA:30123]
  3-oxooctadecanoyl-[ACP] + NADPH + H(+) = (3R)-hydroxyoctadecanoyl-[ACP] + NADP(+) [RHEA:41920]
  (2E)-hexenoyl-[ACP] + NADPH + H(+) = hexanoyl-[ACP] + NADP(+) [RHEA:41832]
  (2E)-hexadecenoyl-[ACP] + NADPH + H(+) = hexadecanoyl-[ACP] + NADP(+) [RHEA:41912]
  (2E)-decenoyl-[ACP] + NADPH + H(+) = decanoyl-[ACP] + NADP(+) [RHEA:41864]
  (2E)-dodecenoyl-[ACP] + NADPH + H(+) = dodecanoyl-[ACP] + NADP(+) [RHEA:41880]
  acetyl-[ACP] + malonyl-[ACP] + H(+) = 3-oxobutanoyl-[ACP] + holo-[ACP] + CO2 [RHEA:41800]
  3-oxotetradecanoyl-[ACP] + NADPH + H(+) = (3R)-hydroxytetradecanoyl-[ACP] + NADP(+) [RHEA:41888]
  hexadecanoyl-[ACP] + H2O = hexadecanoate + holo-[ACP] + H(+) [RHEA:41932]
  (2E)-octadecenoyl-[ACP] + NADPH + H(+) = octadecanoyl-[ACP] + NADP(+) [RHEA:41928]
  (2E)-octenoyl-[ACP] + NADPH + H(+) = octanoyl-[ACP] + NADP(+) [RHEA:41848]
  (3R)-hydroxyoctadecanoyl-[ACP] = (2E)-octadecenoyl-[ACP] + H2O [RHEA:41924]
  3-oxododecanoyl-[ACP] + NADPH + H(+) = (3R)-hydroxydodecanoyl-[ACP] + NADP(+) [RHEA:41872]
  (2E)-tetradecenoyl-[ACP] + NADPH + H(+) = tetradecanoyl-[ACP] + NADP(+) [RHEA:41896]
Member: very-long-chain (3R)-3-hydroxyacyl-CoA dehydratase (EC 4.2.1.134). Genes: PMACD_LOCUS4831 (A0A821QJN5), PMACD_LOCUS9869 (A0A821TYV1)
  a very-long-chain (3R)-3-hydroxyacyl-CoA = a very-long-chain (2E)-enoyl-CoA + H2O [RHEA:45812]
Other members. Genes: PMACD_LOCUS9957 (A0A821U778), PMACD_LOCUS9967 (A0A821U7E1), PMACD_LOCUS9968 (A0A821U7F0), PMACD_LOCUS15645 (A0A821XZB8)

Pathway: fatty acid biosynthesis (lipid metabolism) in Pieris macdunnoughi.
